Amino sugar and nucleotide sugar metabolism - Mycolicibacter hiberniae
KEGG pathway mhib00520
Organism: Mycolicibacter hiberniae (Prokaryotes > Bacteria > Actinomycetota > Mycolicibacter)
Genes are placed on KEGG's reference pathway by orthology. The organism may not use every step.
Class: Metabolism > Glycan biosynthesis and metabolism

## UDP-MurNAc biosynthesis, Fru-6P => UDP-MurNAc (module M00995, complete in this genome)
1) D-Fructose 6-phosphate => D-Glucosamine 6-phosphate. L-Glutamine + D-Fructose 6-phosphate <=> L-Glutamate + D-Glucosamine 6-phosphate (R00768, EC 2.6.1.16). Catalysed by glutamine---fructose-6-phosphate transaminase (isomerizing): glmS (MHIB_26670).
2) D-Glucosamine 6-phosphate <=> alpha-D-Glucosamine 1-phosphate. alpha-D-Glucosamine 1-phosphate <=> D-Glucosamine 6-phosphate (R02060, EC 5.4.2.10). Catalysed by phosphoglucosamine mutase: glmM (MHIB_26740).
3) alpha-D-Glucosamine 1-phosphate => N-Acetyl-alpha-D-glucosamine 1-phosphate. Acetyl-CoA + alpha-D-Glucosamine 1-phosphate <=> CoA + N-Acetyl-alpha-D-glucosamine 1-phosphate (R05332, EC 2.3.1.157). Catalysed by bifunctional UDP-N-acetylglucosamine pyrophosphorylase / glucosamine-1-phosphate N-acetyltransferase: glmU (MHIB_04800).
4) N-Acetyl-alpha-D-glucosamine 1-phosphate => UDP-N-acetyl-alpha-D-glucosamine. UTP + N-Acetyl-alpha-D-glucosamine 1-phosphate <=> Diphosphate + UDP-N-acetyl-alpha-D-glucosamine (R00416, EC 2.7.7.23). Catalysed by bifunctional UDP-N-acetylglucosamine pyrophosphorylase / glucosamine-1-phosphate N-acetyltransferase: glmU.
5) UDP-N-acetyl-alpha-D-glucosamine => UDP-N-acetyl-3-(1-carboxyvinyl)-D-glucosamine. Phosphoenolpyruvate + UDP-N-acetyl-alpha-D-glucosamine <=> UDP-N-acetyl-3-(1-carboxyvinyl)-D-glucosamine + Orthophosphate (R00660, EC 2.5.1.7). Catalysed by UDP-N-acetylglucosamine 1-carboxyvinyltransferase: murA (MHIB_08070).
6) UDP-N-acetyl-3-(1-carboxyvinyl)-D-glucosamine => UDP-N-acetylmuramate. UDP-N-acetylmuramate + NAD+ <=> UDP-N-acetyl-3-(1-carboxyvinyl)-D-glucosamine + NADH + H+ (R03191, EC 1.3.1.98). Catalysed by UDP-N-acetylmuramate dehydrogenase: murB (MHIB_39950). Alternatively: UDP-N-acetylmuramate + NADP+ <=> UDP-N-acetyl-3-(1-carboxyvinyl)-D-glucosamine + NADPH + H+ (R03192, EC 1.3.1.98). Catalysed by UDP-N-acetylmuramate dehydrogenase: murB.

## GDP-Man biosynthesis, Fru-6P => GDP-Man (module M01000, complete in this genome)
1) D-Fructose 6-phosphate <=> D-Mannose 6-phosphate. D-Mannose 6-phosphate <=> D-Fructose 6-phosphate (R00772, EC 5.3.1.8). Catalysed by mannose-6-phosphate isomerase: manA (MHIB_24480).
2) D-Mannose 6-phosphate <=> D-Mannose 1-phosphate (R01818, EC 5.4.2.8). Catalysed by phosphomannomutase: manB (MHIB_24500), MHIB_25500.
3) D-Mannose 1-phosphate <=> GDP-mannose. GTP + D-Mannose 1-phosphate <=> Diphosphate + GDP-mannose (R00885, EC 2.7.7.13). Catalysed by mannose-1-phosphate guanylyltransferase: rmlA2 (MHIB_24580).

## UDP-Gal biosynthesis, Gal => UDP-Gal (module M00554, complete in this genome)
1) alpha-D-Galactose => alpha-D-Galactose 1-phosphate. ATP + alpha-D-Galactose <=> ADP + alpha-D-Galactose 1-phosphate (R01092, EC 2.7.1.6). Catalysed by galactokinase: galK (MHIB_01100).
2) alpha-D-Galactose 1-phosphate <=> UDP-alpha-D-galactose. UDP-glucose + alpha-D-Galactose 1-phosphate <=> D-Glucose 1-phosphate + UDP-alpha-D-galactose (R00955, EC 2.7.7.12). Catalysed by UDPglucose--hexose-1-phosphate uridylyltransferase: galT (MHIB_01090).

## UDP-Galf biosynthesis, UDP-Glc => UDP-Galf (module M01004, complete in this genome)
1) UDP-glucose <=> UDP-alpha-D-galactose (R00291, EC 5.1.3.2). Catalysed by UDP-glucose 4-epimerase: MHIB_05000, galE1 (MHIB_31800), MHIB_40230.
2) UDP-alpha-D-galactose <=> UDP-alpha-D-galactofuranose (R00505, EC 5.4.99.9). Catalysed by UDP-galactopyranose mutase: glf (MHIB_34490).

## UDP-Glc biosynthesis, Glc => UDP-Glc (module M00549, partly present)
1) alpha-D-Glucose => alpha-D-Glucose 6-phosphate. ATP + alpha-D-Glucose <=> ADP + alpha-D-Glucose 6-phosphate (R01786, EC 2.7.1.2). Catalysed by glucokinase: MHIB_01860. Alternatively: Polyphosphate + alpha-D-Glucose <=> Polyphosphate + alpha-D-Glucose 6-phosphate (R02189, EC 2.7.1.63). Catalysed by polyphosphate glucokinase: ppgK (MHIB_18930).
2) alpha-D-Glucose 6-phosphate <=> D-Glucose 1-phosphate. Reaction R00959. No gene is listed for this step.
3) D-Glucose 1-phosphate <=> UDP-glucose. UTP + D-Glucose 1-phosphate <=> Diphosphate + UDP-glucose (R00289, EC 2.7.7.9). Catalysed by UTP--glucose-1-phosphate uridylyltransferase: galU (MHIB_04430).

## Further reactions
* N-Acetyl-D-glucosamine 6-phosphate => D-Glucosamine 6-phosphate. N-Acetyl-D-glucosamine 6-phosphate + H2O <=> D-Glucosamine 6-phosphate + Acetate (R02059, EC 3.5.1.25). Catalysed by N-acetylglucosamine-6-phosphate deacetylase: nagA (MHIB_25700).
* Chitobiose => N-Acetyl-D-glucosamine. Chitobiose + H2O <=> 2 N-Acetyl-D-glucosamine (R00022, EC 3.2.1.52). Catalysed by beta-N-acetylhexosaminidase: MHIB_32950.
* alpha-D-Glucose 6-phosphate <=> beta-D-Fructose 6-phosphate (R02740, EC 5.3.1.9). Catalysed by glucose-6-phosphate isomerase: pgi (MHIB_03890).
* alpha-D-Glucose 6-phosphate <=> D-Fructose 6-phosphate (R13199, EC 5.3.1.9). Catalysed by glucose-6-phosphate isomerase: pgi.
* D-Glucose 1-phosphate <=> ADP-glucose. ATP + D-Glucose 1-phosphate <=> Diphosphate + ADP-glucose (R00948, EC 2.7.7.27). Catalysed by glucose-1-phosphate adenylyltransferase: glgC (MHIB_07030).
* D-Glucose 1-phosphate => dTDP-glucose. dTTP + D-Glucose 1-phosphate <=> Diphosphate + dTDP-glucose (R02328, EC 2.7.7.24). Catalysed by glucose-1-phosphate thymidylyltransferase: rmlA (MHIB_38490).
* UDP-L-arabinose <=> UDP-L-arabinofuranose (R09009, EC 5.4.99.9). Catalysed by UDP-galactopyranose mutase: glf.

## Modules complete in this genome
* UDP-Gal biosynthesis, Gal => UDP-Gal (M00554)
* UDP-GlcNAc biosynthesis, prokaryotes, Fru-6P => UDP-GlcNAc (M00909)
* UDP-MurNAc biosynthesis, Fru-6P => UDP-MurNAc (M00995)
* UDP-Galf biosynthesis, UDP-Glc => UDP-Galf (M01004)
* GDP-Man biosynthesis, Fru-6P => GDP-Man (M01000)
